Citric Acid Cycle in Cupriavidus gilardii CR3
Subsystem of EMBL GEMs Cupriavidus gilardii CR3, a genome-scale metabolic model of Cupriavidus gilardii CR3. It holds 10 reactions and 13 genes.
The model file names no subsystems; reactions are grouped by the subsystem or pathway that their identifiers have in BiGG, VMH, KEGG or MetaCyc, so a group may be only a fragment of its pathway.

- CoA + S Succinyldihydrolipoamide → Succinyl-CoA + Dihydrolipoamide in the cytosol. Oxoglutarate dehydrogenase (dihydrolipoamide S-succinyltransferase) (EC 2.3.1.61), encoded by FOB47_RS09260.
- ATP + CoA + Succinate ⇌ ADP + Phosphate + Succinyl-CoA in the cytosol. Succinyl-CoA synthetase (ADP-forming) (EC 6.2.1.5), encoded by (sucD and sucC) or (sucC and WP_053824168.1) or (sucC and WP_053824168.1).
- Fumarate + H2O ⇌ L-Malate in the cytosol. Fumarase (EC 4.2.1.2), encoded by WP_053822145.1 or WP_053824491.1.
- L-Malate + NAD+ ⇌ H+ + NADH + Oxaloacetate in the cytosol. Malate dehydrogenase (EC 1.1.1.37), encoded by FOB47_RS20090 or WP_053824584.1.
- Acetyl-CoA + H2O + Oxaloacetate → Citrate + CoA + H+ in the cytosol. Citrate synthase (EC 2.3.3.3), encoded by gltA or WP_053824005.1.
- Citrate ⇌ Isocitrate in the cytosol. Aconitase (EC 4.2.1.3), encoded by WP_053822199.1.
- Cis-Aconitate + H2O ⇌ Isocitrate in the cytosol. Aconitase (half-reaction B, Isocitrate hydro-lyase) (EC 4.2.1.3), encoded by WP_053822199.1.
- Isocitrate + NADP+ ⇌ 2-Oxoglutarate + CO2 + NADPH in the cytosol. Isocitrate dehydrogenase (NADP) (EC 1.1.1.42), encoded by icd.
- Citrate ⇌ Cis-Aconitate + H2O in the cytosol. Aconitase (half-reaction A, Citrate hydro-lyase) (EC 4.2.1.3), encoded by WP_053822199.1.
- Citrate → Acetate + Oxaloacetate in the cytosol. Citrate lyase (EC 4.1.3.6), encoded by WP_053822981.1.